# Protein digestion and absorption - Capricornis sumatraensis (Sumatran serow)
KEGG pathway csum04974
Organism: Capricornis sumatraensis (Sumatran serow) (Eukaryotes > Animals > Mammals > Artiodactyla)
Derived from the reference map by orthology, which does not show that the pathway is active here.
Class: Organismal Systems > Digestive system

Protein is a dietary component essential for nutritional homeostasis in humans. Normally, ingested protein undergoes a complex series of degradative processes following the action of gastric, pancreatic and small intestinal enzymes. The result of this proteolytic activity is a mixture of amino acids and small peptides. Amino acids (AAs) are transported into the enterocyte (intestinal epithelial cell) by a variety of AA transporters that are specific for cationic (basic) AA, neutral AA, and anionic (acidic) AA. Small peptides are absorbed into enterocytes by the PEPT1 transporter. Inside enterocytes peptides are hydrolyzed, and the resulting amino acids are released together with those absorbed by AA transporters into blood via multiple, basolateral, AA transporters. Hydrolysis-resistant peptides, however, are transported out of the cells by a basolateral peptide transporter that has not been identified molecularly.

[Interactions and regulation (reference wiring, genes placed by orthology)]
Hydrochloric acid activates 138082668 [PGA] group (138082668 [PGA], 138082699 [PGA], 138083104 [PGA], 138083310 [PGA], 138084764 [PGA]).

[Genes]
DPP4 (138077070): dipeptidyl-peptidase 4 [K01278; EC 3.4.14.5]
PRCP (138084066): lysosomal Pro-X carboxypeptidase [K01285; EC 3.4.16.2]
CPB1 (138079651): carboxypeptidase B [K01291; EC 3.4.17.2]
CPB2 (138089358): carboxypeptidase B2 [K01300; EC 3.4.17.20]
138096401: chymotrypsinogen A [K01310; EC 3.4.21.1]
138076659: pancreatic endopeptidase E [K01345; EC 3.4.21.70]
138090209: pancreatic elastase II [K01346; EC 3.4.21.71]
MME (138079637): neprilysin [K01389; EC 3.4.24.11]
MEP1A (138097924): meprin A [K01395; EC 3.4.24.18]
FXYD2 (138092377): sodium/potassium-transporting ATPase subunit gamma (FXYD domain-containing ion transport regulator 2) [K01538]
ATP1A1 (138073115): sodium/potassium-transporting ATPase subunit alpha [K01539; EC 7.2.2.13]
138074251: sodium/potassium-transporting ATPase subunit alpha [K01539; EC 7.2.2.13]
138074429: sodium/potassium-transporting ATPase subunit alpha [K01539; EC 7.2.2.13]
ATP1A3 (138096817): sodium/potassium-transporting ATPase subunit alpha [K01539; EC 7.2.2.13]
ATP1B4 (138071456): sodium/potassium-transporting ATPase subunit beta [K01540]
ATP1B3 (138083234): sodium/potassium-transporting ATPase subunit beta [K01540]
ATP1B2 (138084234): sodium/potassium-transporting ATPase subunit beta [K01540]
ATP1B1 (138090347): sodium/potassium-transporting ATPase subunit beta [K01540]
KCNE3 (138092326): potassium voltage-gated channel Isk-related subfamily E member 3 [K04897]
KCNK5 (138097890): potassium channel subfamily K member 5 [K04916]
KCNQ1 (138083081): potassium voltage-gated channel KQT-like subfamily member 1 [K04926]
KCNN4 (138096724): potassium intermediate/small conductance calcium-activated channel subfamily N member 4 [K04945]
KCNJ13 (138074368): potassium inwardly-rectifying channel subfamily J member 13 [K05006]
SLC6A19 (138094523): solute carrier family 6 (neurotransmitter transporter) member 19 [K05334]
SLC1A5 (138095880): solute carrier family 1 (neutral amino acid transporter), member 5 [K05616]
SLC8A3 (138073164): solute carrier family 8 (sodium/calcium exchanger) [K05849]
SLC8A1 (138079298): solute carrier family 8 (sodium/calcium exchanger) [K05849]
SLC8A2 (138096171): solute carrier family 8 (sodium/calcium exchanger) [K05849]
138082668: pregnancy-associated glycoprotein 1-like [K06002; EC 3.4.23.1]
138082699: pregnancy-associated glycoprotein 1-like [K06002; EC 3.4.23.1]
138083104: pregnancy-associated glycoprotein 4-like [K06002; EC 3.4.23.1]
138083310: pregnancy-associated glycoprotein 1-like [K06002; EC 3.4.23.1]
138084764: pregnancy-associated glycoprotein 1-like [K06002; EC 3.4.23.1]
COL1A2 (138080402): collagen type I alpha [K06236]
COL1A1 (138083374): collagen type I alpha [K06236]
COL4A6 (138071118): collagen type IV alpha [K06237]
COL4A5 (138072038): collagen type IV alpha [K06237]
COL4A3 (138075613): collagen type IV alpha [K06237]
COL4A4 (138077026): collagen type IV alpha [K06237]
COL4A1 (138088977): collagen type IV alpha [K06237]
COL4A2 (138089130): collagen type IV alpha [K06237]
COL6A3 (138073802): collagen type VI alpha [K06238]
COL6A2 (138084875): collagen type VI alpha [K06238]
COL6A1 (138087086): collagen type VI alpha [K06238]
COL6A5 (138092747): collagen type VI alpha [K06238]
COL6A6 (138093124): collagen type VI alpha [K06238]
SLC3A2 (138083353): solute carrier family 3, member 2 [K06519]
COL18A1 (138078221): collagen type XVIII alpha [K06823]
COL17A1 (138070367): collagen type XVII alpha [K07603]
COL9A2 (138073306): collagen type IX alpha [K08131]
COL9A1 (138088416): collagen type IX alpha [K08131]
COL9A3 (138091564): collagen type IX alpha [K08131]
COL14A1 (138088260): collagen type XIV alpha [K08133]
COL15A1 (138081324): collagen type XV alpha [K08135]
SLC16A10 (138089876): MFS transporter, MCT family, solute carrier family 16 (monocarboxylic acid transporters), member 10 [K08187]
CPA1 (138079942): (RefSeq) carboxypeptidase A1 [K08779; EC 3.4.17.1]
CPA3 (138082928): carboxypeptidase A3 [K08780; EC 3.4.17.1]
CTRL (138096758): chymotrypsin-like protease [K09632; EC 3.4.21.-]
ACE2 (138070905): angiotensin-converting enzyme 2 [K09708; EC 3.4.17.23]
SLC9A3 (138094586): solute carrier family 9 (sodium/hydrogen exchanger), member 3 [K12040]
SLC7A8 (138073314): solute carrier family 7 (L-type amino acid transporter), member 8 [K13781]
SLC7A9 (138096313): solute carrier family 7 (L-type amino acid transporter), member 9/15 [K13868]
SLC15A1 (138089054): solute carrier family 15 (oligopeptide transporter), member 1 [K14206]
SLC38A2 (138079146): solute carrier family 38 (sodium-coupled neutral amino acid transporter), member 2 [K14207]
XPNPEP2 (138071384): Xaa-Pro aminopeptidase 2 [K14208; EC 3.4.11.9]
SLC36A4 (138084086): solute carrier family 36 (proton-coupled amino acid transporter) [K14209]
SLC36A1 (138085339): solute carrier family 36 (proton-coupled amino acid transporter) [K14209]
SLC36A2 (138085401): solute carrier family 36 (proton-coupled amino acid transporter) [K14209]
SLC36A3 (138086334): solute carrier family 36 (proton-coupled amino acid transporter) [K14209]
SLC3A1 (138073614): solute carrier family 3 (neutral and basic amino acid transporter), member 1 [K14210]
ELN (138076984): elastin [K14211]
COL13A1 (138087033): collagen type XIII alpha [K16617]
COL7A1 (138087796): collagen type VII alpha [K16628]
COL21A1 (138097879): collagen type XXI alpha [K16629]
COL22A1 (138088285): collagen type XXII alpha [K16630]
COL10A1 (138089965): collagen type X alpha [K19479]
COL2A1 (138077713): collagen type II alpha [K19719]
COL3A1 (138076024): collagen type III alpha [K19720]
COL8A1 (138069224): collagen type VIII alpha [K23455]
COL8A2 (138074347): collagen type VIII alpha [K23455]
COL28A1 (138080218): collagen type XXVIII alpha [K23619]
COL23A1 (138086235): collagen type XXIII alpha [K24355]
COL25A1 (138081987): collagen type XXV alpha [K24356]
COL20A1 (138091142): collagen type XX alpha [K24357]
